Acetoin degradation in Saccharothrix carnea

Class: Ketone degradation. Proteins placed by automatic annotation (unreviewed entries).

Other members. Genes: B0I31_10373 (A0A2P8ICY3)
